Tetrahydrofolate biosynthesis in Glacieibacterium frigidum

Class: Cofactor biosynthesis. Proteins placed by automatic annotation (unreviewed entries).

Sub-pathway: 7,8-dihydrofolate from 2-amino-4-hydroxy-6-hydroxymethyl-7,8-dihydropteridine diphosphate and 4-aminobenzoate
Step 1 of 2: dihydropteroate synthase (EC 2.5.1.15). Genes: folP (FMM06_07000, A0A552UJN7)
  (7,8-dihydropterin-6-yl)methyl diphosphate + 4-aminobenzoate = 7,8-dihydropteroate + diphosphate [RHEA:19949]

Sub-pathway: 5,6,7,8-tetrahydrofolate from 7,8-dihydrofolate
Step 1 of 1: dihydrofolate reductase (EC 1.5.1.3). Genes: FMM06_09705 (A0A552UAL6)
  (6S)-5,6,7,8-tetrahydrofolate + NADP(+) = 7,8-dihydrofolate + NADPH + H(+) [RHEA:15009]

Not placed at a step:
Other members. Genes: folK (FMM06_10470, A0A552U7F1)
